# Isoleucine Biosynthesis (SMP0397959)

Organism: Bacteroides eggerthii 1_2_48FAA
Category: Metabolite Pathway / Metabolic
Propagated by homology from SMP0000838

## Description
Isoleucine biosynthesis begins with L-threonine from the threonine biosynthesis pathway. L-threonine interacts with threonine dehydratase biosynthetic releasing water, a hydrogen ion and (2Z)-2-aminobut-2-enoate. The latter is isomerized into a 2-iminobutanoate which interacts with water and a hydrogen ion spontaneously, resulting in the release of ammonium and 2-ketobutyric acid. 2-ketobutyric acid reacts with pyruvic acid and hydrogen ions through an acetohydroxybutanoate synthase / acetolactate synthase 2 resulting in carbon dioxide and (S)-2-Aceto-2-hydroxybutanoic acid. (S)-2-Aceto-2-hydroxybutanoic acid is reduced by an NADPH driven acetohydroxy acid isomeroreductase releasing NADP and acetohydroxy acid isomeroreductase. The latter compound is dehydrated by a dihydroxy acid dehydratase resulting in 3-methyl-2-oxovaleric acid. This compound reacts in a reversible reaction with L-glutamic acid through a Branched-chain-amino-acid aminotransferase resulting in oxoglutaric acid and L-isoleucine. L-isoleucine can also be transported into the cytoplasm through two different methods: a branched chain amino acid ABC transporter or a branched chain amino acid transporter BrnQy.

## Reactions among these elements
1.  (2Z)-2-aminobut-2-enoate => 2-iminobutanoate
2. 2-iminobutanoate + Water + Hydrogen Ion => Ammonium + 2-Ketobutyric acid
3. 3-Methyl-2-oxovaleric acid <=> 2-Keto-3-methyl-valerate

## Compounds and other labels in the diagram
 (2Z)-2-aminobut-2-enoate; (R) 2,3-Dihydroxy-3-methylvalerate; (S)-2-Aceto-2-hydroxybutanoic acid; 2-iminobutanoate; 2-Keto-3-methyl-valerate; 2-Ketobutyric acid; 3-Methyl-2-oxovaleric acid; ABC Transporter; Ammonium; L-Glutamic acid; L-Isoleucine; L-Threonine; NADP; NADPH; Oxoglutaric acid; Protein; Pyruvic acid; Sodium